Galactose metabolism in unclassified Clostridiales 4 (metagenomic species pangenome msp_0911)
Subsystem of Gut microbiome atlas model msp_0911, a genome-scale metabolic model of unclassified Clostridiales 4 (metagenomic species pangenome msp_0911). It holds 20 reactions.
The model file names no subsystems; reactions are grouped by the subsystem or pathway that their identifiers have in BiGG, VMH, KEGG or MetaCyc, so a group may be only a fragment of its pathway.

- UDP-glucose <-> UDP-galactose in the cytosol. UDPglucose 4-epimerase (EC 5.1.3.2), no gene assigned.
- UDP-galactose <-> UDP-D-galacto-1,4-furanose in the cytosol. UDP-D-galactopyranose furanomutase (EC 5.4.99.9), no gene assigned.
- UDP-glucose + D-Galactose 1-phosphate <-> UDP-galactose + Glucose-1-phosphate in the cytosol. UDPglucose:alpha-D-galactose-1-phosphate uridylyltransferase (EC 2.7.7.12), no gene assigned.
- H2O + Galactosylglycerol -> Glycerol + Galactose in the cytosol. Galactosylglycerol galactohydrolase (EC 3.2.1.22), no gene assigned.
- ATP + Galactose -> ADP + D-Galactose 1-phosphate in the cytosol. ATP:D-galactose 1-phosphotransferase (EC 2.7.1.6), no gene assigned.
- H2O + Galactinol -> Galactose + L-Inositol in the cytosol. 1-alpha-D-Galactosyl-myo-inositol galactohydrolase (EC 3.2.1.22), no gene assigned.
- H2O + Epimelibiose -> Galactose + D-Mannose in the cytosol. Epimelibiose galactohydrolase (EC 3.2.1.22), no gene assigned.
- H2O + Melibiitol -> Galactose + Sorbitol in the cytosol. Melibiitol galactohydrolase (EC 3.2.1.22), no gene assigned.
- D-Galactonate -> H2O + 2-Dehydro-3-deoxy-D-galactonate in the cytosol. D-Galactonate hydro-lyase (EC 4.2.1.6), no gene assigned.
- H2O + Stachyose -> Galactose + Melitose in the cytosol. a-galactosidase (stachyose) (EC 3.2.1.22), no gene assigned.
- H2O + Melitose -> Sucrose + Galactose in the cytosol. Raffinose galactohydrolase (EC 3.2.1.22), no gene assigned.
- H2O + Sucrose -> D-Glucose + D-Fructose in the cytosol. alpha-D-Glucoside glucohydrolase (EC 3.2.1.20, 3.2.1.26, 3.2.1.48), no gene assigned.
- H2O + Manninotriose -> Galactose + Melibiose in the cytosol. rxn03838 (EC 3.2.1.22), no gene assigned.
- H2O + Melibiose -> D-Glucose + Galactose in the cytosol. alpha-D-Glucoside glucohydrolase (EC 3.2.1.20, 3.2.1.22), no gene assigned.
- NAD + Galactitol 1-phosphate <-> NADH + H+ + D-Tagatose 6-phosphate in the cytosol. Galactitol-1-phosphate:NAD oxidoreductase (EC 1.1.1.251), no gene assigned.
- ATP + D-Tagatose 6-phosphate -> ADP + D-Tagatose 1,6-biphosphate in the cytosol. ATP:D-tagatose-6-phosphate 1-phosphotransferase (EC 2.7.1.11, 2.7.1.144, 2.7.1.145, 2.7.1.56), no gene assigned.
- ITP + D-Tagatose 6-phosphate <-> IDP + D-Tagatose 1,6-biphosphate in the cytosol. ITP:D-Tagatose 6-phosphate 1-phosphotransferase (EC 2.7.1.11), no gene assigned.
- CTP + D-Tagatose 6-phosphate -> CDP + D-Tagatose 1,6-biphosphate in the cytosol. CTP:D-Tagatose 6-phosphate 1-phosphotransferase (EC 2.7.1.11), no gene assigned.
- UTP + D-Tagatose 6-phosphate -> UDP + D-Tagatose 1,6-biphosphate in the cytosol. UTP:D-Tagatose 6-phosphate 1-phosphotransferase (EC 2.7.1.11), no gene assigned.
- H+ + N-Acetyl-D-chondrosamine + Protein N-pros-phosphohistidine -> N-Acetyl-D-galactosamine 6-phosphate + Protein histidine in the cytosol. Protein-N(pai)-phosphohistidine:N-Acetyl-D-galactosamine (EC 2.7.1.69), no gene assigned.